One subsystem of EMBL GEMs Fangia hongkongensis FSC776 DSM 21703, a genome-scale metabolic model of Fangia hongkongensis FSC776 DSM 21703: 16 reactions and 20 genes.
The model file names no subsystems; reactions are grouped by the subsystem or pathway that their identifiers have in BiGG, VMH, KEGG or MetaCyc, so a group may be only a fragment of its pathway.

1. Cytochrome oxidase bd (ubiquinol-8: 2 protons)
   2 H+ [cytosol] + 0.5 O2 [cytosol] + Ubiquinol-8 [cytosol] => H2O [cytosol] + Ubiquinone-8 [cytosol] + 2 H+ [extracellular space]
   Genes: WP_018300179.1 and WP_018300180.1

2. Cytochrome oxidase bd (ubiquinol-8: 2 protons) (periplasm)
   2 H+ [cytosol] + 0.5 O2 [cytosol] + Ubiquinol-8 [cytosol] => H2O [cytosol] + Ubiquinone-8 [cytosol] + 2 H+ [periplasm]
   Genes: WP_018300179.1 and WP_018300180.1

3. Cytochrome oxidase bo3 (ubiquinol-8: 2.5 protons)
   2.5 H+ [cytosol] + 0.5 O2 [cytosol] + Ubiquinol-8 [cytosol] => H2O [cytosol] + Ubiquinone-8 [cytosol] + 2.5 H+ [extracellular space]
   Genes: WP_018298928.1 and WP_018298929.1 and WP_018298930.1 and WP_018298931.1

4. Cytochrome oxidase bo3 (ubiquinol-8: 4 protons) (periplasm)
   4 H+ [cytosol] + 0.5 O2 [cytosol] + Ubiquinol-8 [cytosol] => H2O [cytosol] + Ubiquinone-8 [cytosol] + 4 H+ [periplasm]
   Genes: WP_018298928.1 and WP_018298929.1 and WP_018298930.1 and WP_018298931.1

5. Glycerol-3-phosphate dehydrogenase (ubiquinone-8)
   Glycerol 3-phosphate + Ubiquinone-8 => Dihydroxyacetone phosphate + Ubiquinol-8  (cytosol)
   Genes: WP_018298609.1

6. Glucose dehydrogenase (ubiquinone-8 as acceptor)
   Ubiquinone-8 [cytosol] + D-Glucose [extracellular space] + H2O [extracellular space] => Ubiquinol-8 [cytosol] + D-Gluconate [extracellular space] + H+ [extracellular space]
   Genes: WP_018300337.1

7. Glucose dehydrogenase (ubiquinone-8 as acceptor) (periplasm)
   Ubiquinone-8 [cytosol] + D-Glucose [periplasm] + H2O [periplasm] => Ubiquinol-8 [cytosol] + D-Gluconate [periplasm] + H+ [periplasm]
   Genes: WP_018300337.1

8. NADPH Quinone Reductase (Ubiquinone-8)
   H+ + NADPH + Ubiquinone-8 => NADP+ + Ubiquinol-8  (cytosol)
   Genes: WP_018300493.1 or WP_018300923.1

9. NADPH Quinone Reductase (2-Demethylmenaquinone-8)
   2-Demethylmenaquinone 8 + H+ + NADPH => 2-Demethylmenaquinol 8 + NADP+  (cytosol)
   Genes: WP_018300493.1

10. NAD transhydrogenase, EC 1.6.1.3
   NAD+ + NADPH => NADH + NADP+  (cytosol)
   Genes: WP_018300328.1

11. Pyruvate oxidase
   H2O + Pyruvate + Ubiquinone-8 => Acetate + CO2 + Ubiquinol-8  (cytosol)
   Genes: WP_018298575.1

12. Succinate dehydrogenase (irreversible)
   Ubiquinone-8 + Succinate => Fumarate + Ubiquinol-8  (cytosol)
   Genes: WP_018299564.1 and WP_018299565.1 and WP_018299566.1 and WP_018299567.1

13. Thioredoxin reductase (NADPH), EC 1.8.1.9
   H+ + NADPH + Oxidized thioredoxin => NADP+ + Reduced thioredoxin  (cytosol)
   Genes: WP_018300476.1 or WP_026196704.1 or (WP_018300455.1 and WP_018300476.1)

14. Cytochrome oxidase bd (menaquinol-8: 2 protons) (periplasm)
   2 H+ [cytosol] + Menaquinol 8 [cytosol] + 0.5 O2 [cytosol] => H2O [cytosol] + Menaquinone 8 [cytosol] + 2 H+ [periplasm]
   Genes: WP_018300179.1 and WP_018300180.1

15. NADH dehydrogenase (menaquinone-8 & 0 protons)
   H+ + Menaquinone 8 + NADH => Menaquinol 8 + NAD+  (cytosol)
   Genes: WP_026196661.1

16. NADPH Quinone Reductase (Menaquinone-8)
   H+ + Menaquinone 8 + NADPH => Menaquinol 8 + NADP+  (cytosol)
   Genes: WP_018300493.1 or WP_026196661.1

Subsystem: Oxidative Phosphorylation